Starch and sucrose metabolism - Sphingobacterium daejeonense
KEGG pathway sdj00500
Organism: Sphingobacterium daejeonense (Prokaryotes > Bacteria > Bacteroidota > Sphingobacterium)
Projected from a reference pathway through KEGG orthologs, so not all of it need apply to this organism.
Class: Metabolism > Carbohydrate metabolism

Glycogen biosynthesis, glucose-1P => glycogen/starch (module M00854, complete in this genome):
(1) D-Glucose 1-phosphate => UDP-glucose. Reaction R00289. No gene is listed for this step.
(2) UDP-glucose => Amylose. Reaction R00292. No gene is listed for this step.
(3) From the substrate of step 1: D-Glucose 1-phosphate => ADP-glucose. ATP + D-Glucose 1-phosphate <=> Diphosphate + ADP-glucose (R00948, EC 2.7.7.27). Catalysed by glucose-1-phosphate adenylyltransferase: glgC_1 (NCTC13534_02280).
(4) ADP-glucose => Amylose. ADP-glucose + Amylose <=> ADP + Amylose (R02421, EC 2.4.1.21). Catalysed by starch synthase: glgA1 (NCTC13534_00920), glgA (NCTC13534_02279).
(5) Amylose <=> Starch (R02110, EC 2.4.1.18). Catalysed by 1,4-alpha-glucan branching enzyme: glgB (NCTC13534_02278).

Further reactions:
- D-Glucose 1-phosphate <=> D-Glucose 6-phosphate (R08639, EC 5.4.2.2). Catalysed by phosphoglucomutase: pgcA (NCTC13534_00053).
- D-Glucose => D-Glucose 6-phosphate. ATP + D-Glucose <=> ADP + D-Glucose 6-phosphate (R00299, EC 2.7.1.2). Catalysed by glucokinase: glkA (NCTC13534_03467).
- beta-D-Glucose 1-phosphate <=> D-Glucose 6-phosphate (R11310, EC 5.4.2.6). Catalysed by beta-phosphoglucomutase: yvdM (NCTC13534_05042).
- D-Glucose 6-phosphate <=> D-Fructose 6-phosphate (R00771, EC 5.3.1.9). Catalysed by glucose-6-phosphate isomerase: pgi (NCTC13534_05335).
- UDP-glucose + D-Glucose 6-phosphate => alpha,alpha'-Trehalose 6-phosphate. UDP-glucose + alpha-D-Glucose 6-phosphate <=> UDP + alpha,alpha'-Trehalose 6-phosphate (R02737, EC 2.4.1.15). Catalysed by trehalose 6-phosphate synthase/phosphatase: otsA (NCTC13534_02944).
- alpha,alpha'-Trehalose 6-phosphate => alpha,alpha-Trehalose. alpha,alpha'-Trehalose 6-phosphate + H2O <=> alpha,alpha-Trehalose + Orthophosphate (R02778, EC 3.1.3.12). Catalysed by trehalose 6-phosphate synthase/phosphatase: otsA.
- alpha,alpha-Trehalose => alpha,alpha'-Trehalose 6-phosphate. alpha,alpha-Trehalose + Protein N(pi)-phospho-L-histidine <=> alpha,alpha'-Trehalose 6-phosphate + Protein histidine (R02780, EC 2.7.1.201). Catalysed by sugar PTS system EIIA component: argG_1 (NCTC13534_04707).
- Cellobiose => D-Glucose. Cellobiose + H2O <=> 2 D-Glucose (R00306, EC 3.2.1.21). Catalysed by beta-glucosidase: bglX (NCTC13534_03053).
- Cellulose => Cellodextrin. Cellulose + H2O <=> Cellulose + Cellodextrin (R11307, EC 3.2.1.4). Catalysed by endoglucanase: cenC (NCTC13534_00364).
- Cellodextrin => Cellobiose + D-Glucose. Cellodextrin + (n-2) H2O <=> (n-2) D-Glucose + Cellobiose (R02887, EC 3.2.1.21). Catalysed by beta-glucosidase: bglX.
- Cellodextrin <=> Cellobiose (R11308, EC 3.2.1.4). Catalysed by endoglucanase: cenC.
- Starch <=> Dextrin + Maltose (R02112, EC 3.2.1.1). Catalysed by alpha-amylase: NCTC13534_05049.
- Maltose => D-Glucose. Maltose + H2O <=> 2 D-Glucose (R00028, EC 3.2.1.20). Catalysed by alpha-glucosidase: yicI (NCTC13534_02277).
- Maltose => D-Glucose + beta-D-Glucose 1-phosphate. Maltose + Orthophosphate <=> D-Glucose + beta-D-Glucose 1-phosphate (R01555, EC 2.4.1.8). Catalysed by maltose phosphorylase: kojP (NCTC13534_05041).
- Maltose => Maltose 6'-phosphate. Protein N(pi)-phospho-L-histidine + Maltose <=> Protein histidine + Maltose 6'-phosphate (R04111, EC 2.7.1.208). Catalysed by sugar PTS system EIIA component: argG_1.
- Maltodextrin => Maltose. Maltodextrin + H2O <=> Maltose (R11262, EC 3.2.1.1). Catalysed by alpha-amylase: NCTC13534_05049.
- Sucrose => D-Glucose + D-Fructose. Sucrose + H2O <=> D-Fructose + D-Glucose (R00801, EC 3.2.1.20, 3.2.1.26). Catalysed by alpha-glucosidase: yicI; beta-fructofuranosidase: sacA (NCTC13534_00141).
- D-Fructose => D-Fructose 6-phosphate. ATP + D-Fructose <=> ADP + D-Fructose 6-phosphate (R00760, EC 2.7.1.4). Catalysed by fructokinase: iolC (NCTC13534_00145).
- Sucrose 6-phosphate => D-Fructose + D-Glucose 6-phosphate. Sucrose 6-phosphate + H2O <=> D-Fructose + D-Glucose 6-phosphate (R03921, EC 3.2.1.26). Catalysed by beta-fructofuranosidase: sacA.
- beta-D-Glucoside => D-Glucose. beta-D-Glucoside + H2O <=> D-Glucose + ROH (R03527, EC 3.2.1.21). Catalysed by beta-glucosidase: bglX.

Modules complete in this genome:
- Glycogen biosynthesis, glucose-1P => glycogen/starch (M00854)
